# Mismatch repair - Lysinibacillus varians
KEGG pathway lgy03430
Organism: Lysinibacillus varians (Prokaryotes > Bacteria > Bacilli > Lysinibacillus)
Genes are placed on KEGG's reference pathway by orthology. The organism may not use every step.
Class: Genetic Information Processing > Replication and repair

DNA mismatch repair (MMR) is a highly conserved biological pathway that plays a key role in maintaining genomic stability. MMR corrects DNA mismatches generated during DNA replication, thereby preventing mutations from becoming permanent in dividing cells. MMR also suppresses homologous recombination and was recently shown to play a role in DNA damage signaling. Defects in MMR are associated with genome-wide instability, predisposition to certain types of cancer including HNPCC, resistance to certain chemotherapeutic agents, and abnormalities in meiosis and sterility in mammalian systems. The Escherichia coli MMR pathway has been extensively studied and is well characterized. In E. coli, the mismatch-activated MutS-MutL-ATP complex licenses MutH to incise the nearest unmethylated GATC sequence. UvrD and an exonuclease generate a gap. This gap is filled by pol III and DNA ligase. The GATC sites are then methylated by Dam. Several human MMR proteins have been identified based on their homology to E. coli MMR proteins. These include human homologs of MutS and MutL. Although E. coli MutS and MutL proteins are homodimers, human MutS and MutL homologs are heterodimers. The role of hemimethylated dGATC sites as a signal for strand discrimination is not conserved from E. coli to human. Human MMR is presumed to be nick-directed in vivo, and is thought to discriminate daughter and template strands using a strand-specific nick.

Genes:
  T479_05570: DNA mismatch repair protein MutS [K03555]
  T479_17210: DNA mismatch repair protein MutS [K07456]
  T479_05575: DNA mismatch repair protein MutL [K03572]
  T479_02085: DNA helicase [K03657; EC 5.6.2.4]
  T479_20850: ATP-dependent DNA helicase PcrA [K03657; EC 5.6.2.4]
  T479_23455: helicase [K03657; EC 5.6.2.4]
  T479_14240: exodeoxyribonuclease VII large subunit [K03601; EC 3.1.11.6]
  T479_14235: exodeoxyribonuclease VII small subunit [K03602; EC 3.1.11.6]
  T479_15915: recombination protein RecJ [K07462; EC 3.1.-.-]
  T479_02915: single-stranded DNA-binding protein [K03111]
  T479_16350: single-stranded DNA-binding protein [K03111]
  T479_23625: single-stranded DNA-binding protein [K03111]
  T479_17560: DNA polymerase III subunit epsilon [K02337; EC 2.7.7.7]
  T479_05235: DNA polymerase III subunit alpha [K03763; EC 2.7.7.7]
  T479_05245: DNA polymerase III subunit alpha [K03763; EC 2.7.7.7]
  T479_00010: DNA polymerase III subunit beta [K02338; EC 2.7.7.7]
  T479_00190: DNA polymerase III subunit gamma/tau [K02343; EC 2.7.7.7]
  T479_15535: DNA polymerase III subunit delta [K02340; EC 2.7.7.7]
  T479_00250: DNA polymerase III subunit delta' [K02341; EC 2.7.7.7]
  T479_20845: DNA ligase LigA [K01972; EC 6.5.1.2]
  T479_20765: DNA methyltransferase [K06223; EC 2.1.1.72]
